1,6-anhydro-N-acetylmuramate degradation in Vagococcus acidifermentans

Class: Amino-sugar metabolism. Proteins placed by automatic annotation (unreviewed entries).

Member: anhydro-N-acetylmuramic acid kinase (EC 2.7.1.170). Genes: anmK (CBF27_07365, A0A430AUN5)
  1,6-anhydro-N-acetyl-beta-muramate + ATP + H2O = N-acetyl-D-muramate 6-phosphate + ADP + H(+) [RHEA:24952]
